Solute transport > channels > ligand-gated cation channel (GLR)
Elaeis guineensis, MapMan bin assignment (PLAZA 5.0)

Identifier: 24.3.9
Parent bin: Solute transport > channels

Genes assigned to this bin (21):
p5.00_sc00962_p0001 p5.00_sc00042_p0051 p5.00_sc00050_p0017 p5.00_sc00515_p0006 p5.00_sc00038_p0069 p5.00_sc03152_p0002 p5.00_sc00042_p0055 p5.00_sc00042_p0054 p5.00_sc00014_p0240 p5.00_sc00042_p0053 p5.00_sc00262_p0012 p5.00_sc00042_p0052 p5.00_sc00962_p0002 p5.00_sc00042_p0050 p5.00_sc00168_p0026 p5.00_sc00262_p0011 p5.00_sc00050_p0016 p5.00_sc00042_p0049 p5.00_sc00168_p0027 p5.00_sc00050_p0015 p5.00_sc00004_p0089
